A KEGG organism pathway
Organism: Petrocella atlantisensis (Prokaryotes > Bacteria > Clostridia > Petrocella)
Derived from the reference map by orthology, which does not show that the pathway is active here.

## Reaction sequence 1 (genes listed for only part of it)
1) Pyruvate => (R)-2-Methylmalate. Reaction R07399. No gene is listed for this step.
2) (R)-2-Methylmalate <=> 2-Methylmaleate. (R)-2-Methylmalate <=> 2-Methylmaleate + H2O (R03896, EC 4.2.1.35). Catalysed by 3-isopropylmalate/(R)-2-methylmalate dehydratase large subunit: leuC (PATL70BA_0689); 3-isopropylmalate/(R)-2-methylmalate dehydratase small subunit: leuD (PATL70BA_0690).
3) 2-Methylmaleate <=> D-erythro-3-Methylmalate. 2-Methylmaleate + H2O <=> D-erythro-3-Methylmalate (R03898, EC 4.2.1.35). Catalysed by 3-isopropylmalate/(R)-2-methylmalate dehydratase large subunit: leuC; 3-isopropylmalate/(R)-2-methylmalate dehydratase small subunit: leuD.
4) D-erythro-3-Methylmalate <=> 2-Oxobutanoate. 2-Oxobutanoate + CO2 + NADH + H+ <=> D-erythro-3-Methylmalate + NAD+ (R00994, EC 1.1.1.85). Catalysed by 3-isopropylmalate dehydrogenase: leuB (PATL70BA_0506).

## Further reactions
* Pyruvate => (S)-2-Acetolactate. (S)-2-Acetolactate + CO2 <=> 2 Pyruvate (R00226, EC 2.2.1.6). Catalysed by acetolactate synthase I/II/III large subunit: ilvB (PATL70BA_0504), ilvB (PATL70BA_2964); acetolactate synthase I/III small subunit: ilvH (PATL70BA_0509).

This pathway is C5-Branched dibasic acid metabolism - Petrocella atlantisensis.
KEGG pathway cbar00660
Class: Metabolism > Carbohydrate metabolism
